# Starch and sucrose metabolism - Cupriavidus metallidurans
KEGG pathway rme00500
Organism: Cupriavidus metallidurans (Prokaryotes > Bacteria > Betaproteobacteria > Cupriavidus)
Projected from a reference pathway through KEGG orthologs, so not all of it need apply to this organism.
Class: Metabolism > Carbohydrate metabolism

## Reactions
  D-Glucose 1-phosphate => UDP-glucose. UTP + D-Glucose 1-phosphate <=> Diphosphate + UDP-glucose (R00289, EC 2.7.7.9). Catalysed by UTP--glucose-1-phosphate uridylyltransferase: galU (Rmet_2631).
  D-Glucose 1-phosphate <=> D-Glucose 6-phosphate (R08639, EC 5.4.2.2). Catalysed by phosphomannomutase / phosphoglucomutase: cpsG (Rmet_2716).
  D-Glucose => D-Glucose 6-phosphate. ATP + D-Glucose <=> ADP + D-Glucose 6-phosphate (R00299, EC 2.7.1.2). Catalysed by glucokinase: glk (Rmet_5799).
  D-Glucose 6-phosphate <=> D-Fructose 6-phosphate (R00771, EC 5.3.1.9). Catalysed by glucose-6-phosphate isomerase: pgi (Rmet_1879).
  UDP-glucose + D-Glucose 6-phosphate => alpha,alpha'-Trehalose 6-phosphate. UDP-glucose + alpha-D-Glucose 6-phosphate <=> UDP + alpha,alpha'-Trehalose 6-phosphate (R02737, EC 2.4.1.15). Catalysed by trehalose 6-phosphate synthase: otsA (Rmet_0357).
  alpha,alpha'-Trehalose 6-phosphate => alpha,alpha-Trehalose. alpha,alpha'-Trehalose 6-phosphate + H2O <=> alpha,alpha-Trehalose + Orthophosphate (R02778, EC 3.1.3.12). Catalysed by trehalose 6-phosphate phosphatase: otsB (Rmet_0355).
  Cellobiose => D-Glucose. Cellobiose + H2O <=> 2 D-Glucose (R00306, EC 3.2.1.21). Catalysed by beta-glucosidase: bglX (Rmet_3995).
  Cellodextrin => Cellobiose + D-Glucose. Cellodextrin + (n-2) H2O <=> (n-2) D-Glucose + Cellobiose (R02887, EC 3.2.1.21). Catalysed by beta-glucosidase: bglX.
  UDP-glucose => Cellulose. UDP-glucose + Cellulose <=> UDP + Cellulose (R02889, EC 2.4.1.12). Catalysed by cellulose synthase (UDP-forming): bcsA (Rmet_2256).
  beta-D-Glucoside => D-Glucose. beta-D-Glucoside + H2O <=> D-Glucose + ROH (R03527, EC 3.2.1.21). Catalysed by beta-glucosidase: bglX.
